Folate transport and metabolism - Aspergillus oryzae
KEGG pathway aor04981
Organism: Aspergillus oryzae (Eukaryotes > Fungi > Ascomycetes > Eurotiomycetes)
The steps and any description are KEGG's general ones. This genome's genes are matched to them by orthology.
Class: Organismal Systems > Digestive system

[Genes]
  unnamed protein product (AO090005000463): 5-formyltetrahydrofolate cyclo-ligase [K01934; EC 6.3.3.2]
  unnamed protein product (AO090005001405): C1-tetrahydrofolate synthase [K00288; EC 1.5.1.5, 3.5.4.9, 6.3.4.3]
  unnamed protein product (AO090026000520): 5,10-methylenetetrahydrofolate reductase [K25004; EC 1.5.1.53]
  unnamed protein product (AO090102000557): 5,10-methylenetetrahydrofolate reductase [K25004; EC 1.5.1.53]
  unnamed protein product (AO090026000313): multidrug resistance-associated protein/mitoxantrone resistance protein, ABC superfamily [K05665; EC 7.6.2.3]
  unnamed protein product (AO090038000162): multidrug resistance-associated protein/mitoxantrone resistance protein, ABC superfamily [K05665; EC 7.6.2.3]
  unnamed protein product (AO090701000710): multidrug resistance-associated protein/mitoxantrone resistance protein, ABC superfamily [K05665; EC 7.6.2.3]
  unnamed protein product (AO090005001573): transporter, ABC superfamily (Breast cancer resistance protein) [K05681]
  unnamed protein product (AO090026000157): transporter, ABC superfamily (Breast cancer resistance protein) [K05681]
  unnamed protein product (AO090009000308): folylpolyglutamate synthase [K01930; EC 6.3.2.17]
  unnamed protein product (AO090023000763): folylpolyglutamate synthase [K01930; EC 6.3.2.17]
  unnamed protein product (AO090011000807): predicted protein [K00287; EC 1.5.1.3]
  unnamed protein product (AO090005001302): glycine/serine hydroxymethyltransferase [K00600; EC 2.1.2.1]
  unnamed protein product (AO090011000915): glycine/serine hydroxymethyltransferase [K00600; EC 2.1.2.1]
  unnamed protein product (AO090206000066): thymidylate synthase [K00560; EC 2.1.1.45]
  unnamed protein product (AO090010000103): predicted protein [K00547; EC 2.1.1.10]
